ADP-L-glycero-beta-D-manno-heptose biosynthesis in Leptospira congkakensis

Class: Nucleotide-sugar biosynthesis. Proteins placed by automatic annotation (unreviewed entries).

Sub-pathway: ADP-L-glycero-beta-D-manno-heptose from D-glycero-beta-D-manno-heptose 7-phosphate
Step 4 of 4: ADP-glyceromanno-heptose 6-epimerase (EC 5.1.3.20). Genes: rfaD (EHQ69_09925, A0A4Z1ACE5)
  ADP-D-glycero-beta-D-manno-heptose = ADP-L-glycero-beta-D-manno-heptose [RHEA:17577]
